Heparan sulfate biosynthesis in Eudyptula minor

Class: Glycan metabolism. Proteins placed by automatic annotation (unreviewed entries).

Member: [heparan sulfate]-glucosamine N-sulfotransferase (EC 2.8.2.8). Genes: NDST1 (FQV19_0009404, A0A8J4KAF3)
  alpha-D-glucosaminyl-[heparan sulfate](n) + 3'-phosphoadenylyl sulfate = N-sulfo-alpha-D-glucosaminyl-[heparan sulfate](n) + adenosine 3',5'-bisphosphate + 2 H(+) [RHEA:21980]
Member: protein xylosyltransferase (EC 2.4.2.26). Genes: Xylt2 (FQV19_0008177, A0A8J4KAS9), XYLT1 (FQV19_0011520, A0A8J4NKR1)
  L-seryl-[protein] + UDP-alpha-D-xylose = 3-O-(beta-D-xylosyl)-L-seryl-[protein] + UDP + H(+) [RHEA:50192]
Other members. Genes: NDST4 (FQV19_0005054, A0A8J4IWJ8), NDST2 (FQV19_0002504, A0A8J4N0Q6)
